# pamidronate pharmacodynamics pathway

Organism: Mus musculus
Source: Rat Genome Database Pathway Ontology annotations
Evidence codes: ISO sequence orthology

The pathway of pamidronate-target interaction and of the biochemical or physiological responses to drug. Pamidronate is a nitrogenous bisphosphonate drug used to treat bone diseases. Genetic variations can cause differences in the response of the organism to the drug.

Genes annotated directly: ISO from SMPDB (22):
- Acat2 (acetyl-Coenzyme A acetyltransferase 2)
- Cyp51 (cytochrome P450, family 51)
- Dhcr24 (24-dehydrocholesterol reductase)
- Ebp (EBP cholestenol delta-isomerase)
- Fdft1 (farnesyl diphosphate farnesyl transferase 1)
- Fdps (farnesyl diphosphate synthetase)
- Ggps1 (geranylgeranyl diphosphate synthase 1)
- Hmgcr (3-hydroxy-3-methylglutaryl-Coenzyme A reductase)
- Hmgcs1 (3-hydroxy-3-methylglutaryl-Coenzyme A synthase 1)
- Hsd17b7 (hydroxysteroid (17-beta) dehydrogenase 7)
- Idi1 (isopentenyl-diphosphate delta isomerase)
- Lipa (lipase A, lysosomal acid type)
- Lss (lanosterol synthase)
- Msmo1 (methylsterol monoxygenase 1)
- Mvd (mevalonate (diphospho) decarboxylase)
- Mvk (mevalonate kinase)
- Nsdhl (NAD(P) dependent steroid dehydrogenase-like)
- Pmvk (phosphomevalonate kinase)
- Sc5d (sterol-C5-desaturase)
- Soat1 (sterol O-acyltransferase 1)
- Sqle (squalene epoxidase)
- Tm7sf2 (transmembrane 7 superfamily member 2)

Identifier: PW:0002177
Parent terms: is a nitrogenous bisphosphonate pharmacodynamics pathway; is a pamidronate drug pathway
